A KEGG organism pathway
Organism: Thalassospira sp. GO-4 (Prokaryotes > Bacteria > Alphaproteobacteria > Thalassospira)
Genes are placed on KEGG's reference pathway by orthology. The organism may not use every step.

[Reactions]
  Methylphosphonate => alpha-D-Ribose 1-methylphosphonate 5-triphosphate. ATP + Methylphosphonate <=> alpha-D-Ribose 1-methylphosphonate 5-triphosphate + Adenine (R10185, EC 2.7.8.37). Catalysed by alpha-D-ribose 1-methylphosphonate 5-triphosphate synthase subunit PhnL: phnL (M9H61_12000); alpha-D-ribose 1-methylphosphonate 5-triphosphate synthase subunit PhnI: M9H61_11985; alpha-D-ribose 1-methylphosphonate 5-triphosphate synthase subunit PhnH: phnH (M9H61_11980); alpha-D-ribose 1-methylphosphonate 5-triphosphate synthase subunit PhnG: phnG (M9H61_11975).
  alpha-D-Ribose 1-methylphosphonate 5-triphosphate => alpha-D-Ribose 1-methylphosphonate 5-phosphate. alpha-D-Ribose 1-methylphosphonate 5-triphosphate + H2O <=> alpha-D-Ribose 1-methylphosphonate 5-phosphate + Diphosphate (R10186, EC 3.6.1.63). Catalysed by alpha-D-ribose 1-methylphosphonate 5-triphosphate diphosphatase: M9H61_12005.
  alpha-D-Ribose 1-methylphosphonate 5-phosphate => Methane + alpha-D-Ribose 1,2-cyclic phosphate 5-phosphate. alpha-D-Ribose 1-methylphosphonate 5-phosphate + S-Adenosyl-L-methionine + Reduced acceptor <=> alpha-D-Ribose 1,2-cyclic phosphate 5-phosphate + Methane + L-Methionine + 5'-Deoxyadenosine + Acceptor (R10204, EC 4.7.1.1). Catalysed by alpha-D-ribose 1-methylphosphonate 5-phosphate C-P lyase: M9H61_11990.
  alpha-D-Ribose 1,2-cyclic phosphate 5-phosphate => D-Ribose 1,5-bisphosphate. alpha-D-Ribose 1,2-cyclic phosphate 5-phosphate + H2O <=> D-Ribose 1,5-bisphosphate (R10205, EC 3.1.4.55). Catalysed by phosphoribosyl 1,2-cyclic phosphate phosphodiesterase: M9H61_04175.

This pathway is Phosphonate and phosphinate metabolism - Thalassospira sp. GO-4.
KEGG pathway thgo00440
Class: Metabolism > Metabolism of other amino acids
